One subsystem of Gut microbiome atlas model msp_0453, a genome-scale metabolic model of unclassified Clostridiales 5 (metagenomic species pangenome msp_0453): 6 reactions.
The model file names no subsystems; reactions are grouped by the subsystem or pathway that their identifiers have in BiGG, VMH, KEGG or MetaCyc, so a group may be only a fragment of its pathway.

- ATP + CoA + Succinate <=> ADP + Phosphate + Succinyl-CoA in the cytosol. Succinate:CoA ligase (ADP-forming) (EC 6.2.1.4, 6.2.1.5), no gene assigned.
- L-Malate <=> H2O + Fumarate in the cytosol. (S)-Malate hydro-lyase (EC 4.2.1.2), no gene assigned.
- Succinate + Q <=> Fumarate + QH2 in the cytosol. Succinate:ubiquinone oxidoreductase (EC 1.3.5.1), no gene assigned.
- Citrate <=> H2O + cis-Aconitate in the cytosol. citrate hydro-lyase (EC 4.2.1.3, 4.2.1.4), no gene assigned.
- Isocitrate <=> H2O + cis-Aconitate in the cytosol. isocitrate hydro-lyase (EC 4.2.1.3), no gene assigned.
- CoA + 2-Oxoglutarate + 2 Oxidizedferredoxin => CO2 + 2 H+ + Succinyl-CoA + 2 Reducedferredoxin in the cytosol. 2-oxoglutarate:ferredoxin oxidoreductase (decarboxylating) (EC 1.2.7.3), no gene assigned.

Subsystem: Citrate cycle (TCA cycle)